Lipid metabolism > lipid degradation > fatty acid degradation > core beta-oxidation
Arabidopsis thaliana, MapMan bin assignment (Mercator4 X4, Ensembl Plants 39)

Identifier: 5.7.3.2
Parent bin: Lipid metabolism > lipid degradation > fatty acid degradation
Child terms with annotated genes: Lipid metabolism > lipid degradation > fatty acid degradation > core beta-oxidation > ACX acyl CoA oxidase (5); Lipid metabolism > lipid degradation > fatty acid degradation > core beta-oxidation > KAT 3-ketoacyl-CoA thiolase (2)

Lipid metabolism > lipid degradation > fatty acid degradation > core beta-oxidation > ACX acyl CoA oxidase (5):
- ACX5 (acyl-CoA oxidase 5)
- ACX2 (acyl-CoA oxidase 2)
- ACX4 (acyl-CoA oxidase 4)
- ACX1 (acyl-CoA oxidase 1)
- AT3G06690 (putative acyl-coenzyme A oxidase)

Lipid metabolism > lipid degradation > fatty acid degradation > core beta-oxidation > KAT 3-ketoacyl-CoA thiolase (2):
KAT5 PKT4
